Brassica napus (part 1 of 7)

Carbohydrate-active enzymes of this genome, by CAZy family (locus or protein name [GenBank protein]).
Taxonomy ID: 3708
Lineage: cellular organisms; Eukaryota; Viridiplantae; Streptophyta; Streptophytina; Embryophyta; Tracheophyta; Euphyllophyta; Spermatophyta; Magnoliopsida; Mesangiospermae; eudicotyledons; Gunneridae; Pentapetalae; rosids; malvids; Brassicales; Brassicaceae; Brassiceae; Brassica
Glycoside Hydrolases (GH) in 1338 proteins; GlycosylTransferases (GT) in 1521 proteins; Polysaccharide Lyases (PL) in 122 proteins; Carbohydrate Esterases (CE) in 260 proteins; Auxiliary Activitys (AA) in 186 proteins; Carbohydrate-Binding Modules (CBM) in 414 proteins

GH1
  BRNAS0_C06P13170.1_BNARCCS0 (fragment) [CAP9846747.1]
  BRNAS0_A03P34860.1_BNARCCS0 [CAP9874196.1]
  BRNAS0_C07P51090.1_BNARCCS0 [CAP9771370.1]
  BRNAS0_A07P06630.1_BNARCCS0 [CAP9901104.1]
  BRNAS0_A08P29970.1_BNARCCS0 [CAP9913031.1]
  BRNAS0_C01P54870.1_BNARCCS0 [CAP9813439.1]
  BRNAS0_A05P18680.1_BNARCCS0 [CAP9908138.1]
  BRNAS0_C04P29450.1_BNARCCS0 [CAP9737833.1]
  BRNAS0_A04P31190.1_BNARCCS0 (fragment) [CAP9916747.1]
  BRNAS0_C02P58140.1_BNARCCS0 (fragment) [CAP9724106.1]
  BRNAS0_C06P13130.1_BNARCCS0 (fragment) [CAP9846739.1]
  BRNAS0_C04P05290.1_BNARCCS0 [CAP9728622.1]
  BRNAS0_A05P17750.1_BNARCCS0 [CAP9908045.1]
  BRNAS0_C03P69460.1_BNARCCS0 [CAP9642090.1]
  BRNAS0_C09P12220.1_BNARCCS0 [CAP9657927.1]
  BRNAS0_C09P42430.1_BNARCCS0 (fragment) [CAP9677820.1]
  BRNAS0_C03P86120.1_BNARCCS0 (fragment) [CAP9649856.1]
  BRNAS0_C01P44890.1_BNARCCS0 [CAP9810016.1]
  BRNAS0_C09P22020.1_BNARCCS0 [CAP9664245.1]
  BRNAS0_C01P37680.1_BNARCCS0 [CAP9807269.1]
  BRNAS0_A10P11110.1_BNARCCS0 [CAP9917880.1]
  BRNAS0_C02P58130.1_BNARCCS0 (fragment) [CAP9724102.1]
  BRNAS0_A08P02600.1_BNARCCS0 (fragment) [CAP9910294.1]
  BRNAS0_C03P86080.1_BNARCCS0 (fragment) [CAP9649838.1]
  BRNAS0_C01P51290.1_BNARCCS0 (fragment) [CAP9812496.1]
  BRNAS0_C03P86040.1_BNARCCS0 (fragment) [CAP9649821.1]
  BRNAS0_C02P58080.1_BNARCCS0 [CAP9724082.1]
  BRNAS0_A02P39390.1_BNARCCS0 (fragment) [CAP9890603.1]
  BRNAS0_C03P86150.1_BNARCCS0 (fragment) [CAP9649871.1]
  BRNAS0_C03P86140.1_BNARCCS0 (fragment) [CAP9649866.1]
  BRNAS0_C02P58050.1_BNARCCS0 (fragment) [CAP9724070.1]
  BRNAS0_A01P31880.1_BNARCCS0 [CAP9897726.1]
  BRNAS0_A01P35180.1_BNARCCS0 (fragment) [CAP9898386.1]
  BRNAS0_C03P86070.1_BNARCCS0 (fragment) [CAP9649833.1]
  BRNAS0_C08P13370.1_BNARCCS0 [CAP9818731.1]
  BRNAS0_A10P06400.1_BNARCCS0 (fragment) [CAP9917409.1]
  BRNAS0_C04P54620.1_BNARCCS0 [CAP9747895.1]
  BRNAS0_A02P39370.1_BNARCCS0 [CAP9890599.1]
  BRNAS0_C02P57580.1_BNARCCS0 [CAP9723882.1]
  BRNAS0_A02P39800.1_BNARCCS0 (fragment) [CAP9890685.1]
  BRNAS0_C06P13110.1_BNARCCS0 (fragment) [CAP9846735.1]
  BRNAS0_A07P11140.1_BNARCCS0 [CAP9901974.1]
  BRNAS0_A02P39400.1_BNARCCS0 [CAP9890605.1]
  BRNAS0_A03P50810.1_BNARCCS0 (fragment) [CAP9877711.1]
  BRNAS0_C03P33610.1_BNARCCS0 (fragment) [CAP9624184.1]
  BRNAS0_C06P26360.1_BNARCCS0 [CAP9849310.1]
  BRNAS0_C02P32840.1_BNARCCS0 [CAP9714887.1]
  BRNAS0_C04P15940.1_BNARCCS0 [CAP9732801.1]
  BRNAS0_C06P26350.1_BNARCCS0 (fragment) [CAP9849307.1]
  BRNAS0_A02P21150.1_BNARCCS0 [CAP9887196.1]
  BRNAS0_C05P01450.1_BNARCCS0 [CAP9775475.1]
  BRNAS0_A08P14270.1_BNARCCS0 [CAP9911461.1]
  BRNAS0_A09P32050.1_BNARCCS0 [CAP9836910.1]
  BRNAS0_A01P35170.1_BNARCCS0 (fragment) [CAP9898384.1]
  BRNAS0_C07P11160.1_BNARCCS0 [CAP9759454.1]
  BRNAS0_A05P36160.1_BNARCCS0 [CAP9909886.1]
  BRNAS0_A09P07730.1_BNARCCS0 [CAP9829774.1]
  BRNAS0_A08P25810.1_BNARCCS0 [CAP9912615.1]
  BRNAS0_A01P12270.1_BNARCCS0 [CAP9893964.1]
  BRNAS0_A04P09560.1_BNARCCS0 [CAP9914584.1]
  BRNAS0_C07P19900.1_BNARCCS0 (fragment) [CAP9762482.1]
  BRNAS0_A06P10260.1_BNARCCS0 [CAP9858152.1]
  BRNAS0_C05P59470.1_BNARCCS0 [CAP9791053.1]
  BRNAS0_C08P13270.1_BNARCCS0 [CAP9818702.1]
  BRNAS0_A09P15420.1_BNARCCS0 [CAP9832078.1]
  BRNAS0_A08P02590.1_BNARCCS0 (fragment) [CAP9910293.1]
  BRNAS0_A04P01840.1_BNARCCS0 [CAP9913812.1]
  BRNAS0_A03P50800.1_BNARCCS0 [CAP9877709.1]
  BRNAS0_A04P00550.1_BNARCCS0 [CAP9913683.1]
  BRNAS0_C05P32670.1_BNARCCS0 (fragment) [CAP9783936.1]
  BRNAS0_A08P10230.1_BNARCCS0 (fragment) [CAP9911057.1]
  BRNAS0_A09P07720.1_BNARCCS0 [CAP9829771.1]
  BRNAS0_C07P51100.1_BNARCCS0 (fragment) [CAP9771373.1]
  BRNAS0_A01P29680.1_BNARCCS0 [CAP9897361.1]
  BRNAS0_A09P47180.1_BNARCCS0 [CAP9840097.1]
  BRNAS0_A07P06650.1_BNARCCS0 [CAP9901108.1]
  BRNAS0_A02P39790.1_BNARCCS0 [CAP9890683.1]
  BRNAS0_A01P21610.1_BNARCCS0 (fragment) [CAP9895832.1]
  BRNAS0_C09P10640.1_BNARCCS0 (fragment) [CAP9657088.1]
  BRNAS0_C03P86060.1_BNARCCS0 (fragment) [CAP9649831.1]
  BRNAS0_A05P36150.1_BNARCCS0 [CAP9909885.1]
  BRNAS0_C01P40560.1_BNARCCS0 (fragment) [CAP9808404.1]
  BRNAS0_C07P35150.1_BNARCCS0 [CAP9767016.1]
  BRNAS0_C05P32660.1_BNARCCS0 (fragment) [CAP9783934.1]
  BRNAS0_C05P57440.1_BNARCCS0 (fragment) [CAP9790475.1]
  BRNAS0_C04P67570.1_BNARCCS0 [CAP9754212.1]
  BRNAS0_C09P12250.1_BNARCCS0 (fragment) [CAP9657945.1]
  BRNAS0_A08P10150.1_BNARCCS0 [CAP9911049.1]
  BRNAS0_C08P23970.1_BNARCCS0 (fragment) [CAP9821399.1]
  BRNAS0_C01P26720.1_BNARCCS0 (fragment) [CAP9803059.1]
  BRNAS0_C02P57540.1_BNARCCS0 [CAP9723866.1]
  BRNAS0_A08P30080.1_BNARCCS0 (fragment) [CAP9913042.1]
  BRNAS0_C01P37660.1_BNARCCS0 [CAP9807261.1]
  BRNAS0_A01P29660.1_BNARCCS0 [CAP9897357.1]
  BRNAS0_C06P13100.1_BNARCCS0 (fragment) [CAP9846733.1]
  BRNAS0_A04P20700.1_BNARCCS0 (fragment) [CAP9915698.1]
  BRNAS0_C07P11150.1_BNARCCS0 [CAP9759450.1]
  BRNAS0_C08P41540.1_BNARCCS0 [CAP9824586.1]
  BRNAS0_C08P32240.1_BNARCCS0 (fragment) [CAP9822891.1]
  BRNAS0_C07P19910.1_BNARCCS0 (fragment) [CAP9762485.1]
  BRNAS0_C05P53590.1_BNARCCS0 [CAP9789716.1]
  BRNAS0_A10P01330.1_BNARCCS0 [CAP9916902.1]
  BRNAS0_C01P44880.1_BNARCCS0 [CAP9810013.1]
  BRNAS0_C06P13210.1_BNARCCS0 (fragment) [CAP9846755.1]
  BRNAS0_C04P05310.1_BNARCCS0 [CAP9728628.1]
  BRNAS0_C03P86160.1_BNARCCS0 (fragment) [CAP9649876.1]
  BRNAS0_C06P18050.1_BNARCCS0 [CAP9847689.1]
  BRNAS0_C03P63440.1_BNARCCS0 (fragment) [CAP9639134.1]
  BRNAS0_A09P49240.1_BNARCCS0 [CAP9840397.1]
  BRNAS0_A04P23500.1_BNARCCS0 [CAP9915978.1]
  BRNAS0_C04P40170.1_BNARCCS0 [CAP9741055.1]
  BRNAS0_A02P39360.1_BNARCCS0 (fragment) [CAP9890597.1]
  BRNAS0_A04P31180.1_BNARCCS0 [CAP9916746.1]
  BRNAS0_A03P42210.1_BNARCCS0 [CAP9875666.1]
  BRNAS0_C02P58060.1_BNARCCS0 (fragment) [CAP9724074.1]
  BRNAS0_A01P41430.1_BNARCCS0 [CAP9899557.1]
  BRNAS0_C09P42190.1_BNARCCS0 [CAP9677671.1]
  BRNAS0_C04P67560.1_BNARCCS0 (fragment) [CAP9754208.1]
  BRNAS0_C03P86130.1_BNARCCS0 (fragment) [CAP9649861.1]
  BRNAS0_C01P56760.1_BNARCCS0 [CAP9814004.1]
  BRNAS0_C08P43780.1_BNARCCS0 [CAP9825034.1]
  BRNAS0_C05P32650.1_BNARCCS0 (fragment) [CAP9783932.1]
  BRNAS0_C09P12290.1_BNARCCS0 (fragment) [CAP9657969.1]
  BRNAS0_C06P14190.1_BNARCCS0 [CAP9846951.1]
  BRNAS0_C05P32780.1_BNARCCS0 [CAP9783963.1]
  BRNAS0_C04P58470.1_BNARCCS0 [CAP9749817.1]
  BRNAS0_C09P12260.1_BNARCCS0 (fragment) [CAP9657951.1]
  BRNAS0_A05P00260.1_BNARCCS0 (fragment) [CAP9906296.1]
  BRNAS0_C05P12390.1_BNARCCS0 (fragment) [CAP9778250.1]
  BRNAS0_C01P53550.1_BNARCCS0 [CAP9813043.1]
  BRNAS0_A07P29930.1_BNARCCS0 [CAP9904968.1]
  BRNAS0_C02P58110.1_BNARCCS0 (fragment) [CAP9724094.1]
  BRNAS0_C04P05280.1_BNARCCS0 [CAP9728619.1]
  BRNAS0_A02P39420.1_BNARCCS0 (fragment) [CAP9890609.1]
  BRNAS0_C04P05320.1_BNARCCS0 [CAP9728631.1]
  BRNAS0_A01P35160.1_BNARCCS0 [CAP9898382.1]
  BRNAS0_A05P04330.1_BNARCCS0 [CAP9906703.1]
  BRNAS0_A05P33150.1_BNARCCS0 [CAP9909585.1]
  BRNAS0_C03P51860.1_BNARCCS0 (fragment) [CAP9633683.1]
  BRNAS0_A04P01830.1_BNARCCS0 [CAP9913811.1]
  BRNAS0_C09P49960.1_BNARCCS0 (fragment) [CAP9682159.1]
  BRNAS0_C07P51110.1_BNARCCS0 (fragment) [CAP9771376.1]
  BRNAS0_C03P41530.1_BNARCCS0 [CAP9628771.1]
  BRNAS0_A09P07740.1_BNARCCS0 (fragment) [CAP9829777.1]
  BRNAS0_C04P27430.1_BNARCCS0 [CAP9737224.1]
  BRNAS0_A05P11840.1_BNARCCS0 [CAP9907454.1]
  BRNAS0_A06P38380.1_BNARCCS0 (fragment) [CAP9864257.1]
  BRNAS0_C05P23520.1_BNARCCS0 [CAP9781461.1]
  BRNAS0_C06P13180.1_BNARCCS0 (fragment) [CAP9846749.1]
  BRNAS0_C04P15910.1_BNARCCS0 [CAP9732789.1]
GH1
  BRNAS0_C07P17760.1_BNARCCS0 (fragment) [CAP9761836.1]
  BRNAS0_A07P23200.1_BNARCCS0 (fragment) [CAP9904236.1]
  BRNAS0_C06P13070.1_BNARCCS0 [CAP9846727.1]
  BRNAS0_C09P12280.1_BNARCCS0 (fragment) [CAP9657963.1]
  BRNAS0_A01P32530.1_BNARCCS0 [CAP9897856.1]
  BRNAS0_C04P24720.1_BNARCCS0 (fragment) [CAP9736174.1]
  BRNAS0_A06P23790.1_BNARCCS0 [CAP9861246.1]
  BRNAS0_C09P12270.1_BNARCCS0 [CAP9657957.1]
  BRNAS0_A02P39430.1_BNARCCS0 [CAP9890611.1]
  BRNAS0_A08P02580.1_BNARCCS0 (fragment) [CAP9910292.1]
  BRNAS0_C04P05330.1_BNARCCS0 (fragment) [CAP9728634.1]
  BRNAS0_A09P35120.1_BNARCCS0 [CAP9837733.1]
  BRNAS0_C03P51870.1_BNARCCS0 (fragment) [CAP9633688.1]
  BRNAS0_A05P36170.1_BNARCCS0 (fragment) [CAP9909887.1]
  BRNAS0_C01P41520.1_BNARCCS0 [CAP9808780.1]
  BRNAS0_A08P02570.1_BNARCCS0 (fragment) [CAP9910291.1]
  BRNAS0_A01P40930.1_BNARCCS0 [CAP9899457.1]
  BRNAS0_A07P23210.1_BNARCCS0 [CAP9904238.1]
  BRNAS0_C06P07680.1_BNARCCS0 [CAP9845761.1]
  BRNAS0_C03P86110.1_BNARCCS0 (fragment) [CAP9649853.1]
  BRNAS0_A04P01820.1_BNARCCS0 [CAP9913810.1]
  BRNAS0_A03P28390.1_BNARCCS0 [CAP9872484.1]
  BRNAS0_C03P86050.1_BNARCCS0 (fragment) [CAP9649826.1]
  BRNAS0_C09P12240.1_BNARCCS0 (fragment) [CAP9657939.1]
GH1+GH1
  BRNAS0_C04P67590.1_BNARCCS0 [CAP9754220.1]
  BRNAS0_A04P31220.1_BNARCCS0 [CAP9916750.1]
  BRNAS0_A05P04320.1_BNARCCS0 (fragment) [CAP9906702.1]
  BRNAS0_C04P29470.1_BNARCCS0 [CAP9737837.1]
  BRNAS0_A03P11730.1_BNARCCS0 [CAP9868671.1]
  BRNAS0_A09P47170.1_BNARCCS0 (fragment) [CAP9840096.1]
GH1+GH1+GH1
  BRNAS0_C04P05350.1_BNARCCS0 (fragment) [CAP9728640.1]
  BRNAS0_C08P41530.1_BNARCCS0 [CAP9824584.1]
GH1+GH1+GH1+GH1+GH1
  BRNAS0_A05P04340.1_BNARCCS0 (fragment) [CAP9906704.1]
GH2
  BRNAS0_A08P33070.1_BNARCCS0 [CAP9913341.1]
  BRNAS0_C05P06820.1_BNARCCS0 [CAP9776765.1]
  BRNAS0_A04P05290.1_BNARCCS0 [CAP9914157.1]
  BRNAS0_A06P05220.1_BNARCCS0 [CAP9856797.1]
  BRNAS0_C08P19630.1_BNARCCS0 [CAP9820470.1]
GH3
  BRNAS0_C03P59120.1_BNARCCS0 [CAP9637175.1]
  BRNAS0_C09P67490.1_BNARCCS0 [CAP9693875.1]
  BRNAS0_A02P38820.1_BNARCCS0 (fragment) [CAP9890489.1]
  BRNAS0_A06P19360.1_BNARCCS0 [CAP9860168.1]
  BRNAS0_A04P00580.1_BNARCCS0 (fragment) [CAP9913686.1]
  BRNAS0_C09P05140.1_BNARCCS0 [CAP9654405.1]
  BRNAS0_C02P10220.1_BNARCCS0 [CAP9702143.1]
  BRNAS0_C09P52990.1_BNARCCS0 [CAP9684124.1]
  BRNAS0_C06P39700.1_BNARCCS0 (fragment) [CAP9853039.1]
  BRNAS0_A10P29860.1_BNARCCS0 [CAP9919755.1]
  BRNAS0_C09P61490.1_BNARCCS0 (fragment) [CAP9689830.1]
  BRNAS0_A01P25000.1_BNARCCS0 [CAP9896462.1]
  BRNAS0_A06P19350.1_BNARCCS0 (fragment) [CAP9860166.1]
  BRNAS0_C05P01320.1_BNARCCS0 [CAP9775435.1]
  BRNAS0_A10P26380.1_BNARCCS0 [CAP9919407.1]
  BRNAS0_A02P38360.1_BNARCCS0 [CAP9890397.1]
  BRNAS0_C09P52200.1_BNARCCS0 [CAP9683575.1]
  BRNAS0_A02P06200.1_BNARCCS0 [CAP9883539.1]
  BRNAS0_C09P63330.1_BNARCCS0 [CAP9691052.1]
  BRNAS0_C03P68420.1_BNARCCS0 [CAP9641575.1]
  BRNAS0_C03P68360.1_BNARCCS0 [CAP9641545.1]
  BRNAS0_A03P01820.1_BNARCCS0 [CAP9866014.1]
  BRNAS0_A10P18070.1_BNARCCS0 (fragment) [CAP9918576.1]
  BRNAS0_C03P11090.1_BNARCCS0 [CAP9610635.1]
  BRNAS0_C03P02120.1_BNARCCS0 [CAP9604751.1]
  BRNAS0_C01P31570.1_BNARCCS0 [CAP9804957.1]
  BRNAS0_C02P62480.1_BNARCCS0 [CAP9725796.1]
  BRNAS0_A06P27510.1_BNARCCS0 [CAP9862284.1]
  BRNAS0_A03P09960.1_BNARCCS0 [CAP9868139.1]
  BRNAS0_A07P32040.1_BNARCCS0 [CAP9905179.1]
  BRNAS0_A04P00570.1_BNARCCS0 (fragment) [CAP9913685.1]
  BRNAS0_A02P43190.1_BNARCCS0 [CAP9891292.1]
  BRNAS0_A05P26780.1_BNARCCS0 [CAP9908948.1]
  BRNAS0_C06P28120.1_BNARCCS0 [CAP9849765.1]
  BRNAS0_C04P27450.1_BNARCCS0 [CAP9737232.1]
  BRNAS0_C09P61500.1_BNARCCS0 (fragment) [CAP9689837.1]
  BRNAS0_A09P01950.1_BNARCCS0 [CAP9828610.1]
  BRNAS0_C05P44650.1_BNARCCS0 [CAP9787292.1]
  BRNAS0_C09P09760.1_BNARCCS0 [CAP9656607.1]
  BRNAS0_C09P62500.1_BNARCCS0 [CAP9690550.1]
  BRNAS0_A10P01180.1_BNARCCS0 [CAP9916887.1]
  BRNAS0_C03P68410.1_BNARCCS0 [CAP9641570.1]
  BRNAS0_A07P24370.1_BNARCCS0 [CAP9904412.1]
  BRNAS0_A03P04120.1_BNARCCS0 (fragment) [CAP9866474.1]
  BRNAS0_A10P25880.1_BNARCCS0 [CAP9919357.1]
  BRNAS0_A06P19390.1_BNARCCS0 [CAP9860174.1]
  BRNAS0_C06P39440.1_BNARCCS0 [CAP9853013.1]
  BRNAS0_A06P34330.1_BNARCCS0 [CAP9863447.1]
  BRNAS0_C02P56090.1_BNARCCS0 [CAP9723288.1]
  BRNAS0_A09P05920.1_BNARCCS0 [CAP9829404.1]
  BRNAS0_C07P39780.1_BNARCCS0 [CAP9768352.1]
  BRNAS0_C06P50930.1_BNARCCS0 [CAP9854702.1]
GH5
  BRNAS0_A10P21490.1_BNARCCS0 [CAP9918918.1]
  BRNAS0_A06P07960.1_BNARCCS0 [CAP9857620.1]
  BRNAS0_A01P40020.1_BNARCCS0 [CAP9899321.1]
  BRNAS0_C07P35450.1_BNARCCS0 [CAP9767106.1]
  BRNAS0_A03P00070.1_BNARCCS0 [CAP9865664.1]
  BRNAS0_A03P35540.1_BNARCCS0 [CAP9874332.1]
  BRNAS0_A07P16230.1_BNARCCS0 [CAP9902906.1]
  BRNAS0_C02P06750.1_BNARCCS0 [CAP9700117.1]
  BRNAS0_A09P53160.1_BNARCCS0 [CAP9841181.1]
  BRNAS0_C08P48060.1_BNARCCS0 [CAP9825890.1]
  BRNAS0_C01P23550.1_BNARCCS0 [CAP9801788.1]
  BRNAS0_C08P22990.1_BNARCCS0 (fragment) [CAP9821203.1]
  BRNAS0_C09P11560.1_BNARCCS0 [CAP9657572.1]
  BRNAS0_A10P00920.1_BNARCCS0 [CAP9916861.1]
  BRNAS0_A10P21510.1_BNARCCS0 (fragment) [CAP9918920.1]
  BRNAS0_C09P56910.1_BNARCCS0 [CAP9686757.1]
  BRNAS0_C03P42340.1_BNARCCS0 [CAP9629149.1]
  BRNAS0_C09P56870.1_BNARCCS0 (fragment) [CAP9686732.1]
  BRNAS0_C09P56160.1_BNARCCS0 [CAP9686330.1]
  BRNAS0_A01P16830.1_BNARCCS0 [CAP9894876.1]
  BRNAS0_C07P26030.1_BNARCCS0 [CAP9764248.1]
  BRNAS0_A06P38110.1_BNARCCS0 [CAP9864203.1]
  BRNAS0_A01P16840.1_BNARCCS0 [CAP9894878.1]
  BRNAS0_A07P00170.1_BNARCCS0 [CAP9899908.1]
  BRNAS0_A01P18850.1_BNARCCS0 (fragment) [CAP9895280.1]
  BRNAS0_C05P09790.1_BNARCCS0 [CAP9777616.1]
  BRNAS0_C09P03050.1_BNARCCS0 (fragment) [CAP9653415.1]
  BRNAS0_C02P51860.1_BNARCCS0 [CAP9721684.1]
  BRNAS0_C08P59010.1_BNARCCS0 (fragment) [CAP9827754.1]
  BRNAS0_A06P38130.1_BNARCCS0 [CAP9864207.1]
  BRNAS0_C09P56920.1_BNARCCS0 [CAP9686763.1]
  BRNAS0_A02P03700.1_BNARCCS0 [CAP9882789.1]
  BRNAS0_C03P00160.1_BNARCCS0 [CAP9603586.1]
  BRNAS0_C07P35460.1_BNARCCS0 [CAP9767109.1]
  BRNAS0_C05P01050.1_BNARCCS0 [CAP9775355.1]
  BRNAS0_A10P20870.1_BNARCCS0 [CAP9918856.1]
  BRNAS0_A02P03680.1_BNARCCS0 (fragment) [CAP9882784.1]
  BRNAS0_C07P00240.1_BNARCCS0 [CAP9755328.1]
  BRNAS0_C01P52330.1_BNARCCS0 [CAP9812724.1]
  BRNAS0_C08P52690.1_BNARCCS0 [CAP9826733.1]
  BRNAS0_C01P21280.1_BNARCCS0 (fragment) [CAP9800905.1]
GH9
  BRNAS0_C02P28800.1_BNARCCS0 (fragment) [CAP9712835.1]
  BRNAS0_C01P00070.1_BNARCCS0 [CAP9792692.1]
  BRNAS0_A07P35730.1_BNARCCS0 [CAP9905548.1]
  BRNAS0_A04P28950.1_BNARCCS0 [CAP9916523.1]
  BRNAS0_C01P17710.1_BNARCCS0 [CAP9799517.1]
  BRNAS0_A07P14870.1_BNARCCS0 [CAP9902634.1]
  BRNAS0_A09P36680.1_BNARCCS0 [CAP9838045.1]
  BRNAS0_C04P05390.1_BNARCCS0 [CAP9728652.1]
  BRNAS0_C07P52780.1_BNARCCS0 [CAP9771877.1]
  BRNAS0_A07P35160.1_BNARCCS0 [CAP9905491.1]
  BRNAS0_C02P38310.1_BNARCCS0 [CAP9717279.1]
  BRNAS0_C06P44960.1_BNARCCS0 [CAP9853565.1]
  BRNAS0_C04P15790.1_BNARCCS0 [CAP9732743.1]
  BRNAS0_A01P14700.1_BNARCCS0 [CAP9894450.1]
  BRNAS0_A02P14260.1_BNARCCS0 (fragment) [CAP9885798.1]
  BRNAS0_C04P34000.1_BNARCCS0 (fragment) [CAP9739148.1]
  BRNAS0_A10P14600.1_BNARCCS0 (fragment) [CAP9918229.1]
  BRNAS0_C01P00090.1_BNARCCS0 [CAP9792700.1]
  BRNAS0_A02P42900.1_BNARCCS0 (fragment) [CAP9891263.1]
  BRNAS0_A05P04410.1_BNARCCS0 [CAP9906711.1]
  BRNAS0_A03P26730.1_BNARCCS0 [CAP9871986.1]
  BRNAS0_A10P07420.1_BNARCCS0 [CAP9917511.1]
  BRNAS0_C08P04590.1_BNARCCS0 (fragment) [CAP9816286.1]
  BRNAS0_A02P20930.1_BNARCCS0 [CAP9887152.1]
  BRNAS0_A03P23970.1_BNARCCS0 [CAP9871419.1]
  BRNAS0_A07P38910.1_BNARCCS0 [CAP9905866.1]
  BRNAS0_A02P18310.1_BNARCCS0 [CAP9886628.1]
  BRNAS0_C07P19690.1_BNARCCS0 (fragment) [CAP9762419.1]
  BRNAS0_A01P00100.1_BNARCCS0 [CAP9891660.1]
  BRNAS0_A05P18970.1_BNARCCS0 (fragment) [CAP9908167.1]
  BRNAS0_A06P21270.1_BNARCCS0 [CAP9860550.1]
  BRNAS0_A03P52770.1_BNARCCS0 [CAP9878270.1]
  BRNAS0_C05P21190.1_BNARCCS0 [CAP9780762.1]
  BRNAS0_C04P58610.1_BNARCCS0 (fragment) [CAP9749887.1]
  BRNAS0_A06P15250.1_BNARCCS0 [CAP9859346.1]
  BRNAS0_C07P21460.1_BNARCCS0 (fragment) [CAP9762914.1]
  BRNAS0_A09P08220.1_BNARCCS0 (fragment) [CAP9829921.1]
  BRNAS0_C04P05400.1_BNARCCS0 [CAP9728655.1]
  BRNAS0_C01P18610.1_BNARCCS0 (fragment) [CAP9799864.1]
  BRNAS0_C07P62760.1_BNARCCS0 [CAP9774536.1]
  BRNAS0_C04P64940.1_BNARCCS0 (fragment) [CAP9752961.1]
  BRNAS0_A05P04380.1_BNARCCS0 [CAP9906708.1]
  BRNAS0_C02P32630.1_BNARCCS0 (fragment) [CAP9714781.1]
  BRNAS0_A09P26540.1_BNARCCS0 (fragment) [CAP9835309.1]
  BRNAS0_C08P58790.1_BNARCCS0 [CAP9827710.1]
  BRNAS0_A06P44650.1_BNARCCS0 [CAP9865461.1]
  BRNAS0_A07P13210.1_BNARCCS0 (fragment) [CAP9902302.1]
  BRNAS0_C07P19780.1_BNARCCS0 (fragment) [CAP9762446.1]
  BRNAS0_C06P48910.1_BNARCCS0 [CAP9854298.1]
  BRNAS0_C05P33620.1_BNARCCS0 [CAP9784201.1]
  BRNAS0_C07P24230.1_BNARCCS0 [CAP9763712.1]
  BRNAS0_C02P21570.1_BNARCCS0 [CAP9708598.1]
  BRNAS0_A06P44660.1_BNARCCS0 [CAP9865462.1]
  BRNAS0_A07P05240.1_BNARCCS0 (fragment) [CAP9900826.1]
  BRNAS0_C06P44260.1_BNARCCS0 [CAP9853495.1]
  BRNAS0_C05P17450.1_BNARCCS0 [CAP9779643.1]
  BRNAS0_A06P22730.1_BNARCCS0 [CAP9860928.1]
  BRNAS0_A02P18300.1_BNARCCS0 [CAP9886626.1]
  BRNAS0_A01P00090.1_BNARCCS0 [CAP9891658.1]
  BRNAS0_C03P31360.1_BNARCCS0 [CAP9622892.1]
  BRNAS0_C02P62230.1_BNARCCS0 [CAP9725709.1]
  BRNAS0_A05P04400.1_BNARCCS0 [CAP9906710.1]
  BRNAS0_A01P14030.1_BNARCCS0 [CAP9894316.1]
  BRNAS0_C02P28850.1_BNARCCS0 [CAP9712867.1]
  BRNAS0_C07P19680.1_BNARCCS0 (fragment) [CAP9762416.1]
  BRNAS0_A04P23570.1_BNARCCS0 (fragment) [CAP9915985.1]
  BRNAS0_A03P52200.1_BNARCCS0 [CAP9878099.1]
  BRNAS0_C09P36380.1_BNARCCS0 [CAP9673776.1]
  BRNAS0_A07P29280.1_BNARCCS0 [CAP9904903.1]
  BRNAS0_C07P53430.1_BNARCCS0 [CAP9772074.1]
  BRNAS0_C06P35740.1_BNARCCS0 [CAP9852055.1]
  BRNAS0_C03P27670.1_BNARCCS0 [CAP9620756.1]
  BRNAS0_C09P01740.1_BNARCCS0 [CAP9652831.1]
  BRNAS0_C07P62770.1_BNARCCS0 [CAP9774539.1]
  BRNAS0_A05P11720.1_BNARCCS0 [CAP9907442.1]
  BRNAS0_A02P25130.1_BNARCCS0 [CAP9887992.1]
  BRNAS0_C01P18600.1_BNARCCS0 (fragment) [CAP9799860.1]
  BRNAS0_A09P62300.1_BNARCCS0 [CAP9843778.1]
  BRNAS0_C03P65610.1_BNARCCS0 [CAP9640179.1]
GH9+CBM49
  BRNAS0_A09P11860.1_BNARCCS0 [CAP9831011.1]
  BRNAS0_A03P28330.1_BNARCCS0 [CAP9872466.1]
  BRNAS0_C06P03490.1_BNARCCS0 [CAP9844923.1]
  BRNAS0_C09P17390.1_BNARCCS0 [CAP9661128.1]
  BRNAS0_A09P11500.1_BNARCCS0 [CAP9830903.1]
  BRNAS0_A05P19630.1_BNARCCS0 [CAP9908233.1]
  BRNAS0_C05P34690.1_BNARCCS0 [CAP9784501.1]
  BRNAS0_C03P33560.1_BNARCCS0 [CAP9624154.1]
  BRNAS0_C09P16840.1_BNARCCS0 [CAP9660737.1]
GH10
  BRNAS0_C07P59620.1_BNARCCS0 (fragment) [CAP9773792.1]
  BRNAS0_A07P05320.1_BNARCCS0 [CAP9900842.1]
  BRNAS0_A03P59620.1_BNARCCS0 [CAP9880322.1]
  BRNAS0_C07P59600.1_BNARCCS0 [CAP9773787.1]
  BRNAS0_C07P59630.1_BNARCCS0 (fragment) [CAP9773795.1]
GH13
  BRNAS0_C09P68040.1_BNARCCS0 (fragment) [CAP9694262.1]
  BRNAS0_A05P25610.1_BNARCCS0 [CAP9908831.1]
  BRNAS0_C05P43280.1_BNARCCS0 [CAP9786880.1]
  BRNAS0_A10P30310.1_BNARCCS0 (fragment) [CAP9919800.1]
  BRNAS0_C06P49370.1_BNARCCS0 [CAP9854390.1]
  BRNAS0_A08P04780.1_BNARCCS0 (fragment) [CAP9910512.1]
  BRNAS0_A07P39420.1_BNARCCS0 [CAP9905917.1]
  BRNAS0_C08P05450.1_BNARCCS0 (fragment) [CAP9816544.1]
  BRNAS0_A08P04790.1_BNARCCS0 (fragment) [CAP9910513.1]
  BRNAS0_C01P27230.1_BNARCCS0 (fragment) [CAP9803254.1]
  BRNAS0_C08P05440.1_BNARCCS0 (fragment) [CAP9816541.1]
  BRNAS0_C06P31880.1_BNARCCS0 (fragment) [CAP9850893.1]
  BRNAS0_C05P60960.1_BNARCCS0 (fragment) [CAP9791463.1]
  BRNAS0_A01P21970.1_BNARCCS0 (fragment) [CAP9895904.1]
  BRNAS0_C02P26890.1_BNARCCS0 (fragment) [CAP9711745.1]
GH14
  BRNAS0_A07P07480.1_BNARCCS0 [CAP9901274.1]
  BRNAS0_C08P13450.1_BNARCCS0 [CAP9818755.1]
  BRNAS0_A03P48330.1_BNARCCS0 [CAP9877003.1]
  BRNAS0_C03P88970.1_BNARCCS0 [CAP9651238.1]
  BRNAS0_C09P00420.1_BNARCCS0 [CAP9652291.1]
  BRNAS0_A08P11660.1_BNARCCS0 (fragment) [CAP9911200.1]
  BRNAS0_A10P19810.1_BNARCCS0 [CAP9918750.1]
  BRNAS0_A05P05430.1_BNARCCS0 [CAP9906813.1]
  BRNAS0_A01P19360.1_BNARCCS0 [CAP9895382.1]
  BRNAS0_A03P08700.1_BNARCCS0 [CAP9867760.1]
  BRNAS0_A05P12230.1_BNARCCS0 [CAP9907493.1]
  BRNAS0_C04P31490.1_BNARCCS0 (fragment) [CAP9738402.1]
  BRNAS0_A03P13320.1_BNARCCS0 [CAP9869150.1]
  BRNAS0_C03P09800.1_BNARCCS0 [CAP9609833.1]
  BRNAS0_A08P10300.1_BNARCCS0 [CAP9911064.1]
  BRNAS0_C03P15090.1_BNARCCS0 [CAP9613398.1]
  BRNAS0_C03P51170.1_BNARCCS0 [CAP9633361.1]
  BRNAS0_A06P06560.1_BNARCCS0 (fragment) [CAP9857200.1]
  BRNAS0_A05P12200.1_BNARCCS0 [CAP9907490.1]
  BRNAS0_C02P45740.1_BNARCCS0 [CAP9719413.1]
  BRNAS0_C08P13470.1_BNARCCS0 (fragment) [CAP9818761.1]
  BRNAS0_A02P29440.1_BNARCCS0 [CAP9888665.1]
  BRNAS0_C02P15940.1_BNARCCS0 [CAP9705486.1]
  BRNAS0_C04P06640.1_BNARCCS0 [CAP9729149.1]
  BRNAS0_A09P18330.1_BNARCCS0 (fragment) [CAP9832951.1]
  BRNAS0_C01P23990.1_BNARCCS0 [CAP9801963.1]
  BRNAS0_C09P54570.1_BNARCCS0 [CAP9685222.1]
  BRNAS0_A02P10560.1_BNARCCS0 [CAP9884803.1]
  BRNAS0_A03P41800.1_BNARCCS0 [CAP9875584.1]
  BRNAS0_C08P14930.1_BNARCCS0 (fragment) [CAP9819198.1]
  BRNAS0_C07P48310.1_BNARCCS0 [CAP9770665.1]
GH16
  BRNAS0_C07P08980.1_BNARCCS0 [CAP9758580.1]
  BRNAS0_C01P08610.1_BNARCCS0 [CAP9796025.1]
  BRNAS0_A06P07490.1_BNARCCS0 [CAP9857479.1]
  BRNAS0_C05P38640.1_BNARCCS0 [CAP9785639.1]
  BRNAS0_C08P51580.1_BNARCCS0 [CAP9826511.1]
  BRNAS0_A02P33030.1_BNARCCS0 [CAP9889383.1]
  BRNAS0_C09P46790.1_BNARCCS0 (fragment) [CAP9680190.1]
  BRNAS0_C01P08620.1_BNARCCS0 [CAP9796029.1]
  BRNAS0_C03P84730.1_BNARCCS0 [CAP9649168.1]
  BRNAS0_C02P14380.1_BNARCCS0 [CAP9704559.1]
  BRNAS0_C02P14360.1_BNARCCS0 (fragment) [CAP9704547.1]
  BRNAS0_A03P49760.1_BNARCCS0 [CAP9877432.1]
  BRNAS0_C07P57600.1_BNARCCS0 [CAP9773255.1]
  BRNAS0_C08P11960.1_BNARCCS0 [CAP9818308.1]
  BRNAS0_C03P66580.1_BNARCCS0 [CAP9640664.1]
  BRNAS0_A01P10340.1_BNARCCS0 [CAP9893622.1]
  BRNAS0_C09P46800.1_BNARCCS0 [CAP9680195.1]
  BRNAS0_A10P23570.1_BNARCCS0 [CAP9919126.1]
  BRNAS0_C09P46850.1_BNARCCS0 (fragment) [CAP9680220.1]
  BRNAS0_A03P05950.1_BNARCCS0 [CAP9866934.1]
  BRNAS0_A03P36070.1_BNARCCS0 [CAP9874438.1]
  BRNAS0_C02P49390.1_BNARCCS0 [CAP9720693.1]
  BRNAS0_C07P57570.1_BNARCCS0 [CAP9773249.1]
  BRNAS0_A03P57170.1_BNARCCS0 [CAP9879587.1]
  BRNAS0_C07P62020.1_BNARCCS0 [CAP9774312.1]
  BRNAS0_A01P08610.1_BNARCCS0 [CAP9893362.1]
  BRNAS0_A01P07480.1_BNARCCS0 [CAP9893136.1]
  BRNAS0_C08P10870.1_BNARCCS0 [CAP9818052.1]
  BRNAS0_A05P08460.1_BNARCCS0 [CAP9907116.1]
  BRNAS0_A01P16240.1_BNARCCS0 [CAP9894758.1]
  BRNAS0_A03P12260.1_BNARCCS0 [CAP9868830.1]
  BRNAS0_C01P20400.1_BNARCCS0 [CAP9800567.1]
  BRNAS0_A02P09480.1_BNARCCS0 [CAP9884523.1]
  BRNAS0_C07P49910.1_BNARCCS0 [CAP9771083.1]
  BRNAS0_C01P10220.1_BNARCCS0 [CAP9796618.1]
  BRNAS0_A10P14230.1_BNARCCS0 [CAP9918192.1]
  BRNAS0_C01P30600.1_BNARCCS0 (fragment) [CAP9804569.1]
  BRNAS0_C01P08600.1_BNARCCS0 [CAP9796021.1]
  BRNAS0_C01P20390.1_BNARCCS0 [CAP9800563.1]
  BRNAS0_A03P57190.1_BNARCCS0 [CAP9879593.1]
  BRNAS0_A08P08290.1_BNARCCS0 (fragment) [CAP9910863.1]
  BRNAS0_A06P20670.1_BNARCCS0 [CAP9860430.1]
  BRNAS0_C03P43180.1_BNARCCS0 [CAP9629527.1]
  BRNAS0_C04P11240.1_BNARCCS0 [CAP9730926.1]
  BRNAS0_C02P14340.1_BNARCCS0 [CAP9704538.1]
  BRNAS0_A07P01800.1_BNARCCS0 [CAP9900234.1]
  BRNAS0_C07P57610.1_BNARCCS0 [CAP9773257.1]
  BRNAS0_C09P46860.1_BNARCCS0 (fragment) [CAP9680225.1]
  BRNAS0_A01P24350.1_BNARCCS0 [CAP9896380.1]
  BRNAS0_A05P22590.1_BNARCCS0 [CAP9908529.1]
  BRNAS0_A07P08340.1_BNARCCS0 [CAP9901446.1]
  BRNAS0_C09P59530.1_BNARCCS0 [CAP9688473.1]
  BRNAS0_C07P57550.1_BNARCCS0 (fragment) [CAP9773245.1]
  BRNAS0_A08P32110.1_BNARCCS0 [CAP9913245.1]
  BRNAS0_C05P09340.1_BNARCCS0 [CAP9777481.1]
  BRNAS0_A01P07270.1_BNARCCS0 (fragment) [CAP9893094.1]
  BRNAS0_A02P09450.1_BNARCCS0 [CAP9884514.1]
  BRNAS0_A03P57180.1_BNARCCS0 [CAP9879590.1]
  BRNAS0_C03P53050.1_BNARCCS0 [CAP9634262.1]
  BRNAS0_C01P30550.1_BNARCCS0 [CAP9804549.1]
  BRNAS0_A01P25810.1_BNARCCS0 [CAP9896587.1]
  BRNAS0_C03P22350.1_BNARCCS0 [CAP9617615.1]
  BRNAS0_A06P39780.1_BNARCCS0 [CAP9864537.1]
  BRNAS0_A02P09470.1_BNARCCS0 [CAP9884520.1]
  BRNAS0_C01P12640.1_BNARCCS0 [CAP9797526.1]
  BRNAS0_A03P36060.1_BNARCCS0 [CAP9874436.1]
  BRNAS0_A09P56000.1_BNARCCS0 [CAP9841913.1]
  BRNAS0_C07P03430.1_BNARCCS0 [CAP9756535.1]
  BRNAS0_A03P43000.1_BNARCCS0 [CAP9875804.1]
  BRNAS0_A03P62900.1_BNARCCS0 [CAP9881187.1]
  BRNAS0_A01P07500.1_BNARCCS0 [CAP9893140.1]
  BRNAS0_C07P13770.1_BNARCCS0 [CAP9760474.1]
  BRNAS0_C03P84740.1_BNARCCS0 [CAP9649173.1]
  BRNAS0_C04P61970.1_BNARCCS0 [CAP9751506.1]
  BRNAS0_C09P02580.1_BNARCCS0 [CAP9653212.1]
  BRNAS0_C02P14390.1_BNARCCS0 (fragment) [CAP9704565.1]
  BRNAS0_C09P02930.1_BNARCCS0 [CAP9653367.1]
  BRNAS0_C08P21020.1_BNARCCS0 [CAP9820803.1]
  BRNAS0_A03P19610.1_BNARCCS0 [CAP9870547.1]
  BRNAS0_A01P07490.1_BNARCCS0 [CAP9893138.1]
  BRNAS0_C07P33120.1_BNARCCS0 [CAP9766411.1]
  BRNAS0_A06P28800.1_BNARCCS0 [CAP9862542.1]
  BRNAS0_A02P09460.1_BNARCCS0 (fragment) [CAP9884517.1]
  BRNAS0_C03P13880.1_BNARCCS0 [CAP9612580.1]
  BRNAS0_C03P35420.1_BNARCCS0 [CAP9625259.1]
  BRNAS0_A08P09160.1_BNARCCS0 [CAP9910950.1]
  BRNAS0_A06P23760.1_BNARCCS0 [CAP9861237.1]
  BRNAS0_A07P06660.1_BNARCCS0 [CAP9901110.1]
  BRNAS0_C03P43170.1_BNARCCS0 [CAP9629523.1]
  BRNAS0_A04P26210.1_BNARCCS0 [CAP9916249.1]
  BRNAS0_C03P06750.1_BNARCCS0 (fragment) [CAP9607712.1]
  BRNAS0_C03P84750.1_BNARCCS0 [CAP9649178.1]
  BRNAS0_C03P57290.1_BNARCCS0 [CAP9636267.1]
  BRNAS0_A08P18000.1_BNARCCS0 (fragment) [CAP9911834.1]
  BRNAS0_A03P29570.1_BNARCCS0 [CAP9872840.1]
  BRNAS0_C07P11170.1_BNARCCS0 [CAP9759458.1]